Cell cycle organisation > mitosis and meiosis > sister chromatid separation > meiosis II spindle orientation > regulatory protein (PS1)
Solanum lycopersicum, MapMan bin assignment (PLAZA 5.0)

Identifier: 13.3.4.6.2
Parent bin: Cell cycle organisation > mitosis and meiosis > sister chromatid separation > meiosis II spindle orientation

Genes assigned to this bin (1):
- LOC101262585 (uncharacterized LOC101262585)
